# BGIOSGA000377 targets (part 2 of 3)

Organism: Oryza sativa Indica Group
Source: PlantRegMap
Method: promoter scan with the factor's binding motif, no further support

Genes with the motif in their promoter, continued:
BGIOSGA013162, BGIOSGA013166, BGIOSGA013183, BGIOSGA013198, BGIOSGA013217, BGIOSGA013225, BGIOSGA013232, BGIOSGA013239, BGIOSGA013244, BGIOSGA013249, BGIOSGA013259, BGIOSGA013260, BGIOSGA013263, BGIOSGA013270, BGIOSGA013278, BGIOSGA013288, BGIOSGA013289, BGIOSGA013302, BGIOSGA013316, BGIOSGA013317, BGIOSGA013320, BGIOSGA013324, BGIOSGA013326, BGIOSGA013337, BGIOSGA013338,
BGIOSGA013339, BGIOSGA013340, BGIOSGA013344, BGIOSGA013350, BGIOSGA013357, BGIOSGA013375, BGIOSGA013387, BGIOSGA013394, BGIOSGA013409, BGIOSGA013410, BGIOSGA013411, BGIOSGA013413, BGIOSGA013451, BGIOSGA013452, BGIOSGA013455, BGIOSGA013457, BGIOSGA013463, BGIOSGA013468, BGIOSGA013475, BGIOSGA013479, BGIOSGA013485, BGIOSGA013495, BGIOSGA013498, BGIOSGA013499, BGIOSGA013507,
BGIOSGA013508, BGIOSGA013512, BGIOSGA013519, BGIOSGA013522, BGIOSGA013524, BGIOSGA013528, BGIOSGA013531, BGIOSGA013535, BGIOSGA013542, BGIOSGA013545, BGIOSGA013548, BGIOSGA013552, BGIOSGA013559, BGIOSGA013568, BGIOSGA013574, BGIOSGA013579, BGIOSGA013580, BGIOSGA013590, BGIOSGA013595, BGIOSGA013597, BGIOSGA013612, BGIOSGA013625, BGIOSGA013627, BGIOSGA013640, BGIOSGA013646,
BGIOSGA013650, BGIOSGA013660, BGIOSGA013668, BGIOSGA013685, BGIOSGA013686, BGIOSGA013688, BGIOSGA013718, BGIOSGA013733, BGIOSGA013740, BGIOSGA013747, BGIOSGA013754, BGIOSGA013756, BGIOSGA013759, BGIOSGA013760, BGIOSGA013762, BGIOSGA013765, BGIOSGA013766, BGIOSGA013774, BGIOSGA013775, BGIOSGA013776, BGIOSGA013780, BGIOSGA013788, BGIOSGA013793, BGIOSGA013794, BGIOSGA013797,
BGIOSGA013837, BGIOSGA013841, BGIOSGA013849, BGIOSGA013861, BGIOSGA013866, BGIOSGA013870, BGIOSGA013871, BGIOSGA013876, BGIOSGA013889, BGIOSGA013897, BGIOSGA013898, BGIOSGA013908, BGIOSGA013909, BGIOSGA013915, BGIOSGA013923, BGIOSGA013928, BGIOSGA013937, BGIOSGA013942, BGIOSGA013969, BGIOSGA013974, BGIOSGA014003, BGIOSGA014008, BGIOSGA014016, BGIOSGA014027, BGIOSGA014030,
BGIOSGA014039, BGIOSGA014045, BGIOSGA014047, BGIOSGA014051, BGIOSGA014056, BGIOSGA014062, BGIOSGA014070, BGIOSGA014077, BGIOSGA014092, BGIOSGA014095, BGIOSGA014122, BGIOSGA014134, BGIOSGA014141, BGIOSGA014143, BGIOSGA014155, BGIOSGA014179, BGIOSGA014201, BGIOSGA014222, BGIOSGA014234, BGIOSGA014245, BGIOSGA014275, BGIOSGA014287, BGIOSGA014314, BGIOSGA014316, BGIOSGA014322,
BGIOSGA014325, BGIOSGA014331, BGIOSGA014348, BGIOSGA014363, BGIOSGA014364, BGIOSGA014376, BGIOSGA014393, BGIOSGA014415, BGIOSGA014430, BGIOSGA014461, BGIOSGA014475, BGIOSGA014487, BGIOSGA014503, BGIOSGA014508, BGIOSGA014531, BGIOSGA014534, BGIOSGA014545, BGIOSGA014555, BGIOSGA014564, BGIOSGA014567, BGIOSGA014570, BGIOSGA014576, BGIOSGA014610, BGIOSGA014612, BGIOSGA014615,
BGIOSGA014620, BGIOSGA014635, BGIOSGA014643, BGIOSGA014653, BGIOSGA014654, BGIOSGA014655, BGIOSGA014692, BGIOSGA014707, BGIOSGA014727, BGIOSGA014730, BGIOSGA014737, BGIOSGA014756, BGIOSGA014766, BGIOSGA014775, BGIOSGA014777, BGIOSGA014782, BGIOSGA014801, BGIOSGA014805, BGIOSGA014810, BGIOSGA014817, BGIOSGA014820, BGIOSGA014821, BGIOSGA014841, BGIOSGA014842, BGIOSGA014844,
BGIOSGA014853, BGIOSGA014862, BGIOSGA014869, BGIOSGA014871, BGIOSGA014882, BGIOSGA014885, BGIOSGA014890, BGIOSGA014892, BGIOSGA014893, BGIOSGA014898, BGIOSGA014900, BGIOSGA014915, BGIOSGA014926, BGIOSGA014929, BGIOSGA014941, BGIOSGA014947, BGIOSGA014979, BGIOSGA014990, BGIOSGA014991, BGIOSGA014994, BGIOSGA014997, BGIOSGA014999, BGIOSGA015008, BGIOSGA015010, BGIOSGA015013,
BGIOSGA015014, BGIOSGA015044, BGIOSGA015050, BGIOSGA015056, BGIOSGA015064, BGIOSGA015071, BGIOSGA015079, BGIOSGA015087, BGIOSGA015129, BGIOSGA015135, BGIOSGA015143, BGIOSGA015151, BGIOSGA015154, BGIOSGA015179, BGIOSGA015180, BGIOSGA015212, BGIOSGA015213, BGIOSGA015229, BGIOSGA015231, BGIOSGA015237, BGIOSGA015238, BGIOSGA015239, BGIOSGA015246, BGIOSGA015272, BGIOSGA015284,
BGIOSGA015287, BGIOSGA015289, BGIOSGA015309, BGIOSGA015316, BGIOSGA015319, BGIOSGA015322, BGIOSGA015333, BGIOSGA015352, BGIOSGA015356, BGIOSGA015365, BGIOSGA015369, BGIOSGA015373, BGIOSGA015390, BGIOSGA015391, BGIOSGA015405, BGIOSGA015410, BGIOSGA015424, BGIOSGA015426, BGIOSGA015439, BGIOSGA015465, BGIOSGA015477, BGIOSGA015514, BGIOSGA015550, BGIOSGA015552, BGIOSGA015581,
BGIOSGA015590, BGIOSGA015612, BGIOSGA015617, BGIOSGA015630, BGIOSGA015649, BGIOSGA015668, BGIOSGA015672, BGIOSGA015696, BGIOSGA015697, BGIOSGA015703, BGIOSGA015711, BGIOSGA015712, BGIOSGA015715, BGIOSGA015720, BGIOSGA015721, BGIOSGA015722, BGIOSGA015724, BGIOSGA015727, BGIOSGA015732, BGIOSGA015741, BGIOSGA015744, BGIOSGA015746, BGIOSGA015750, BGIOSGA015753, BGIOSGA015763,
BGIOSGA015780, BGIOSGA015822, BGIOSGA015841, BGIOSGA015858, BGIOSGA015870, BGIOSGA015875, BGIOSGA015876, BGIOSGA015878, BGIOSGA015880, BGIOSGA015897, BGIOSGA015898, BGIOSGA015903, BGIOSGA015915, BGIOSGA015922, BGIOSGA015927, BGIOSGA015930, BGIOSGA015938, BGIOSGA015939, BGIOSGA015940, BGIOSGA015958, BGIOSGA015959, BGIOSGA015979, BGIOSGA015983, BGIOSGA015994, BGIOSGA016004,
BGIOSGA016026, BGIOSGA016035, BGIOSGA016036, BGIOSGA016044, BGIOSGA016068, BGIOSGA016100, BGIOSGA016103, BGIOSGA016111, BGIOSGA016145, BGIOSGA016148, BGIOSGA016149, BGIOSGA016157, BGIOSGA016162, BGIOSGA016163, BGIOSGA016186, BGIOSGA016190, BGIOSGA016196, BGIOSGA016215, BGIOSGA016224, BGIOSGA016235, BGIOSGA016237, BGIOSGA016240, BGIOSGA016267, BGIOSGA016269, BGIOSGA016270,
BGIOSGA016273, BGIOSGA016274, BGIOSGA016275, BGIOSGA016276, BGIOSGA016280, BGIOSGA016281, BGIOSGA016283, BGIOSGA016288, BGIOSGA016291, BGIOSGA016297, BGIOSGA016308, BGIOSGA016312, BGIOSGA016316, BGIOSGA016320, BGIOSGA016325, BGIOSGA016330, BGIOSGA016358, BGIOSGA016393, BGIOSGA016408, BGIOSGA016413, BGIOSGA016416, BGIOSGA016417, BGIOSGA016419, BGIOSGA016422, BGIOSGA016428,
BGIOSGA016438, BGIOSGA016439, BGIOSGA016445, BGIOSGA016453, BGIOSGA016457, BGIOSGA016459, BGIOSGA016460, BGIOSGA016470, BGIOSGA016483, BGIOSGA016496, BGIOSGA016499, BGIOSGA016564, BGIOSGA016583, BGIOSGA016592, BGIOSGA016597, BGIOSGA016604, BGIOSGA016621, BGIOSGA016624, BGIOSGA016629, BGIOSGA016638, BGIOSGA016644, BGIOSGA016657, BGIOSGA016658, BGIOSGA016659, BGIOSGA016666,
BGIOSGA016667, BGIOSGA016672, BGIOSGA016677, BGIOSGA016685, BGIOSGA016692, BGIOSGA016702, BGIOSGA016718, BGIOSGA016719, BGIOSGA016744, BGIOSGA016752, BGIOSGA016756, BGIOSGA016757, BGIOSGA016766, BGIOSGA016780, BGIOSGA016798, BGIOSGA016810, BGIOSGA016829, BGIOSGA016846, BGIOSGA016849, BGIOSGA016853, BGIOSGA016855, BGIOSGA016859, BGIOSGA016861, BGIOSGA016863, BGIOSGA016869,
BGIOSGA016870, BGIOSGA016880, BGIOSGA016884, BGIOSGA016903, BGIOSGA016917, BGIOSGA016918, BGIOSGA016934, BGIOSGA016969, BGIOSGA016973, BGIOSGA016974, BGIOSGA016997, BGIOSGA017006, BGIOSGA017021, BGIOSGA017028, BGIOSGA017033, BGIOSGA017051, BGIOSGA017053, BGIOSGA017058, BGIOSGA017061, BGIOSGA017070, BGIOSGA017073, BGIOSGA017092, BGIOSGA017096, BGIOSGA017097, BGIOSGA017107,
BGIOSGA017113, BGIOSGA017115, BGIOSGA017128, BGIOSGA017164, BGIOSGA017165, BGIOSGA017180, BGIOSGA017190, BGIOSGA017221, BGIOSGA017223, BGIOSGA017225, BGIOSGA017230, BGIOSGA017258, BGIOSGA017269, BGIOSGA017290, BGIOSGA017297, BGIOSGA017298, BGIOSGA017308, BGIOSGA017316, BGIOSGA017321, BGIOSGA017324, BGIOSGA017337, BGIOSGA017360, BGIOSGA017364, BGIOSGA017370, BGIOSGA017374,
BGIOSGA017388, BGIOSGA017394, BGIOSGA017400, BGIOSGA017466, BGIOSGA017469, BGIOSGA017470, BGIOSGA017471, BGIOSGA017493, BGIOSGA017507, BGIOSGA017522, BGIOSGA017534, BGIOSGA017538, BGIOSGA017541, BGIOSGA017543, BGIOSGA017548, BGIOSGA017553, BGIOSGA017563, BGIOSGA017565, BGIOSGA017569, BGIOSGA017575, BGIOSGA017589, BGIOSGA017590, BGIOSGA017591, BGIOSGA017602, BGIOSGA017606,
BGIOSGA017617, BGIOSGA017623, BGIOSGA017624, BGIOSGA017627, BGIOSGA017628, BGIOSGA017633, BGIOSGA017653, BGIOSGA017658, BGIOSGA017674, BGIOSGA017684, BGIOSGA017687, BGIOSGA017696, BGIOSGA017703, BGIOSGA017713, BGIOSGA017724, BGIOSGA017725, BGIOSGA017728, BGIOSGA017745, BGIOSGA017747, BGIOSGA017755, BGIOSGA017760, BGIOSGA017766, BGIOSGA017767, BGIOSGA017779, BGIOSGA017783,
BGIOSGA017787, BGIOSGA017813, BGIOSGA017815, BGIOSGA017821, BGIOSGA017824, BGIOSGA017827, BGIOSGA017838, BGIOSGA017849, BGIOSGA017854, BGIOSGA017867, BGIOSGA017871, BGIOSGA017876, BGIOSGA017883, BGIOSGA017888, BGIOSGA017904, BGIOSGA017910, BGIOSGA017911, BGIOSGA017913, BGIOSGA017921, BGIOSGA017924, BGIOSGA017934, BGIOSGA017937, BGIOSGA017938, BGIOSGA017962, BGIOSGA017990,
BGIOSGA017992, BGIOSGA017994, BGIOSGA018011, BGIOSGA018025, BGIOSGA018048, BGIOSGA018063, BGIOSGA018067, BGIOSGA018079, BGIOSGA018083, BGIOSGA018091, BGIOSGA018101, BGIOSGA018104, BGIOSGA018107, BGIOSGA018116, BGIOSGA018123, BGIOSGA018128, BGIOSGA018133, BGIOSGA018136, BGIOSGA018145, BGIOSGA018156, BGIOSGA018171, BGIOSGA018175, BGIOSGA018191, BGIOSGA018206, BGIOSGA018210,
BGIOSGA018213, BGIOSGA018225, BGIOSGA018242, BGIOSGA018247, BGIOSGA018255, BGIOSGA018260, BGIOSGA018276, BGIOSGA018284, BGIOSGA018286, BGIOSGA018292, BGIOSGA018307, BGIOSGA018310, BGIOSGA018318, BGIOSGA018320, BGIOSGA018325, BGIOSGA018331, BGIOSGA018340, BGIOSGA018349, BGIOSGA018359, BGIOSGA018369, BGIOSGA018380, BGIOSGA018382, BGIOSGA018397, BGIOSGA018425, BGIOSGA018427,
BGIOSGA018428, BGIOSGA018429, BGIOSGA018433, BGIOSGA018434, BGIOSGA018436, BGIOSGA018455, BGIOSGA018456, BGIOSGA018459, BGIOSGA018472, BGIOSGA018512, BGIOSGA018538, BGIOSGA018554, BGIOSGA018561, BGIOSGA018570, BGIOSGA018574, BGIOSGA018581, BGIOSGA018591, BGIOSGA018593, BGIOSGA018597, BGIOSGA018600, BGIOSGA018619, BGIOSGA018647, BGIOSGA018673, BGIOSGA018674, BGIOSGA018675,
BGIOSGA018707, BGIOSGA018710, BGIOSGA018717, BGIOSGA018725, BGIOSGA018726, BGIOSGA018734, BGIOSGA018747, BGIOSGA018748, BGIOSGA018761, BGIOSGA018781, BGIOSGA018810, BGIOSGA018811, BGIOSGA018812, BGIOSGA018818, BGIOSGA018826, BGIOSGA018837, BGIOSGA018840, BGIOSGA018852, BGIOSGA018860, BGIOSGA018861, BGIOSGA018867, BGIOSGA018872, BGIOSGA018875, BGIOSGA018888, BGIOSGA018914,
BGIOSGA018915, BGIOSGA018925, BGIOSGA018932, BGIOSGA018936, BGIOSGA018946, BGIOSGA018947, BGIOSGA018967, BGIOSGA018973, BGIOSGA018975, BGIOSGA018977, BGIOSGA018992, BGIOSGA018999, BGIOSGA019012, BGIOSGA019015, BGIOSGA019017, BGIOSGA019021, BGIOSGA019022, BGIOSGA019028, BGIOSGA019031, BGIOSGA019038, BGIOSGA019049, BGIOSGA019055, BGIOSGA019061, BGIOSGA019064, BGIOSGA019082,
BGIOSGA019090, BGIOSGA019094, BGIOSGA019111, BGIOSGA019113, BGIOSGA019114, BGIOSGA019125, BGIOSGA019127, BGIOSGA019139, BGIOSGA019149, BGIOSGA019164, BGIOSGA019170, BGIOSGA019187, BGIOSGA019190, BGIOSGA019199, BGIOSGA019211, BGIOSGA019214, BGIOSGA019221, BGIOSGA019225, BGIOSGA019227, BGIOSGA019228, BGIOSGA019234, BGIOSGA019258, BGIOSGA019263, BGIOSGA019268, BGIOSGA019269,
BGIOSGA019275, BGIOSGA019280, BGIOSGA019286, BGIOSGA019304, BGIOSGA019306, BGIOSGA019307, BGIOSGA019316, BGIOSGA019341, BGIOSGA019342, BGIOSGA019362, BGIOSGA019381, BGIOSGA019401, BGIOSGA019406, BGIOSGA019414, BGIOSGA019434, BGIOSGA019454, BGIOSGA019474, BGIOSGA019475, BGIOSGA019494, BGIOSGA019503, BGIOSGA019525, BGIOSGA019529, BGIOSGA019539, BGIOSGA019540, BGIOSGA019542,
BGIOSGA019557, BGIOSGA019561, BGIOSGA019565, BGIOSGA019572, BGIOSGA019574, BGIOSGA019584, BGIOSGA019587, BGIOSGA019605, BGIOSGA019612, BGIOSGA019615, BGIOSGA019641, BGIOSGA019642, BGIOSGA019652, BGIOSGA019653, BGIOSGA019693, BGIOSGA019694, BGIOSGA019696, BGIOSGA019716, BGIOSGA019719, BGIOSGA019738, BGIOSGA019740, BGIOSGA019743, BGIOSGA019768, BGIOSGA019769, BGIOSGA019771,
BGIOSGA019777, BGIOSGA019781, BGIOSGA019786, BGIOSGA019801, BGIOSGA019805, BGIOSGA019809, BGIOSGA019812, BGIOSGA019845, BGIOSGA019857, BGIOSGA019879, BGIOSGA019893, BGIOSGA019897, BGIOSGA019918, BGIOSGA019962, BGIOSGA019971, BGIOSGA019973, BGIOSGA019989, BGIOSGA019992, BGIOSGA020001, BGIOSGA020010, BGIOSGA020017, BGIOSGA020019, BGIOSGA020032, BGIOSGA020048, BGIOSGA020052,
BGIOSGA020053, BGIOSGA020071, BGIOSGA020075, BGIOSGA020089, BGIOSGA020108, BGIOSGA020120, BGIOSGA020122, BGIOSGA020130, BGIOSGA020158, BGIOSGA020180, BGIOSGA020186, BGIOSGA020188, BGIOSGA020202, BGIOSGA020203, BGIOSGA020209, BGIOSGA020212, BGIOSGA020217, BGIOSGA020249, BGIOSGA020254, BGIOSGA020255, BGIOSGA020265, BGIOSGA020273, BGIOSGA020283, BGIOSGA020290, BGIOSGA020291,
BGIOSGA020306, BGIOSGA020310, BGIOSGA020319, BGIOSGA020320, BGIOSGA020327, BGIOSGA020339, BGIOSGA020346, BGIOSGA020354, BGIOSGA020357, BGIOSGA020359, BGIOSGA020360, BGIOSGA020361, BGIOSGA020370, BGIOSGA020375, BGIOSGA020379, BGIOSGA020388, BGIOSGA020392, BGIOSGA020393, BGIOSGA020397, BGIOSGA020404, BGIOSGA020406, BGIOSGA020413, BGIOSGA020416, BGIOSGA020419, BGIOSGA020429,
BGIOSGA020469, BGIOSGA020477, BGIOSGA020480, BGIOSGA020481, BGIOSGA020484, BGIOSGA020486, BGIOSGA020496, BGIOSGA020498, BGIOSGA020501, BGIOSGA020504, BGIOSGA020506, BGIOSGA020509, BGIOSGA020515, BGIOSGA020534, BGIOSGA020536, BGIOSGA020542, BGIOSGA020543, BGIOSGA020559, BGIOSGA020565, BGIOSGA020571, BGIOSGA020581, BGIOSGA020594, BGIOSGA020601, BGIOSGA020610, BGIOSGA020633,
BGIOSGA020642, BGIOSGA020647, BGIOSGA020660, BGIOSGA020661, BGIOSGA020672, BGIOSGA020673, BGIOSGA020685, BGIOSGA020688, BGIOSGA020698, BGIOSGA020707, BGIOSGA020721, BGIOSGA020729, BGIOSGA020732, BGIOSGA020739, BGIOSGA020744, BGIOSGA020746, BGIOSGA020756, BGIOSGA020774, BGIOSGA020776, BGIOSGA020796, BGIOSGA020798, BGIOSGA020800, BGIOSGA020816, BGIOSGA020825, BGIOSGA020826,
BGIOSGA020837, BGIOSGA020856, BGIOSGA020861, BGIOSGA020864, BGIOSGA020869, BGIOSGA020876, BGIOSGA020883, BGIOSGA020898, BGIOSGA020899, BGIOSGA020910, BGIOSGA020911, BGIOSGA020924, BGIOSGA020929, BGIOSGA020930, BGIOSGA020944, BGIOSGA020956, BGIOSGA020957, BGIOSGA020966, BGIOSGA020990, BGIOSGA021008, BGIOSGA021010, BGIOSGA021026, BGIOSGA021031, BGIOSGA021034, BGIOSGA021038,
BGIOSGA021042, BGIOSGA021046, BGIOSGA021048, BGIOSGA021058, BGIOSGA021070, BGIOSGA021111, BGIOSGA021130, BGIOSGA021163, BGIOSGA021164, BGIOSGA021177, BGIOSGA021183, BGIOSGA021188, BGIOSGA021197, BGIOSGA021200, BGIOSGA021204, BGIOSGA021207, BGIOSGA021211, BGIOSGA021212, BGIOSGA021220, BGIOSGA021223, BGIOSGA021243, BGIOSGA021267, BGIOSGA021287, BGIOSGA021294, BGIOSGA021303,
BGIOSGA021312, BGIOSGA021316, BGIOSGA021328, BGIOSGA021335, BGIOSGA021368, BGIOSGA021371, BGIOSGA021380, BGIOSGA021383, BGIOSGA021384, BGIOSGA021385, BGIOSGA021386, BGIOSGA021391, BGIOSGA021409, BGIOSGA021413, BGIOSGA021420, BGIOSGA021422, BGIOSGA021424, BGIOSGA021440, BGIOSGA021454, BGIOSGA021467, BGIOSGA021471, BGIOSGA021478, BGIOSGA021481, BGIOSGA021486, BGIOSGA021490,
BGIOSGA021496, BGIOSGA021503, BGIOSGA021504, BGIOSGA021506, BGIOSGA021531, BGIOSGA021532, BGIOSGA021535, BGIOSGA021570, BGIOSGA021585, BGIOSGA021586, BGIOSGA021589, BGIOSGA021590, BGIOSGA021599, BGIOSGA021604, BGIOSGA021618, BGIOSGA021629, BGIOSGA021638, BGIOSGA021643, BGIOSGA021647, BGIOSGA021667, BGIOSGA021668, BGIOSGA021674, BGIOSGA021676, BGIOSGA021678, BGIOSGA021704,
BGIOSGA021713, BGIOSGA021716, BGIOSGA021735, BGIOSGA021742, BGIOSGA021745, BGIOSGA021749, BGIOSGA021751, BGIOSGA021774, BGIOSGA021775, BGIOSGA021784, BGIOSGA021785, BGIOSGA021788, BGIOSGA021804, BGIOSGA021818, BGIOSGA021833, BGIOSGA021844, BGIOSGA021847, BGIOSGA021850, BGIOSGA021857, BGIOSGA021858, BGIOSGA021863, BGIOSGA021878, BGIOSGA021885, BGIOSGA021898, BGIOSGA021907,
BGIOSGA021923, BGIOSGA021938, BGIOSGA021944, BGIOSGA021959, BGIOSGA021962, BGIOSGA021966, BGIOSGA021968, BGIOSGA021985, BGIOSGA021990, BGIOSGA021992, BGIOSGA022001, BGIOSGA022007, BGIOSGA022015, BGIOSGA022016, BGIOSGA022034, BGIOSGA022037, BGIOSGA022048, BGIOSGA022079, BGIOSGA022088, BGIOSGA022093, BGIOSGA022102, BGIOSGA022110, BGIOSGA022111, BGIOSGA022117, BGIOSGA022119,
BGIOSGA022127, BGIOSGA022134, BGIOSGA022161, BGIOSGA022162, BGIOSGA022164, BGIOSGA022178, BGIOSGA022210, BGIOSGA022216, BGIOSGA022219, BGIOSGA022262, BGIOSGA022265, BGIOSGA022271, BGIOSGA022281, BGIOSGA022283, BGIOSGA022312, BGIOSGA022315, BGIOSGA022316, BGIOSGA022317, BGIOSGA022333, BGIOSGA022338, BGIOSGA022340, BGIOSGA022342, BGIOSGA022346, BGIOSGA022363, BGIOSGA022371,
BGIOSGA022375, BGIOSGA022381, BGIOSGA022401, BGIOSGA022408, BGIOSGA022421, BGIOSGA022430, BGIOSGA022437, BGIOSGA022446, BGIOSGA022447, BGIOSGA022454, BGIOSGA022463, BGIOSGA022465, BGIOSGA022479, BGIOSGA022486, BGIOSGA022487, BGIOSGA022492, BGIOSGA022500, BGIOSGA022506, BGIOSGA022521, BGIOSGA022539, BGIOSGA022552, BGIOSGA022563, BGIOSGA022575, BGIOSGA022576, BGIOSGA022599,
BGIOSGA022616, BGIOSGA022631, BGIOSGA022634, BGIOSGA022646, BGIOSGA022649, BGIOSGA022651, BGIOSGA022652, BGIOSGA022653, BGIOSGA022667, BGIOSGA022678, BGIOSGA022705, BGIOSGA022744, BGIOSGA022751, BGIOSGA022766, BGIOSGA022783, BGIOSGA022786, BGIOSGA022793, BGIOSGA022811, BGIOSGA022813, BGIOSGA022827, BGIOSGA022831, BGIOSGA022836, BGIOSGA022858, BGIOSGA022859, BGIOSGA022874,
BGIOSGA022876, BGIOSGA022895, BGIOSGA022935, BGIOSGA022936, BGIOSGA022937, BGIOSGA022938, BGIOSGA022961, BGIOSGA022992, BGIOSGA023031, BGIOSGA023056, BGIOSGA023063, BGIOSGA023069, BGIOSGA023102, BGIOSGA023107, BGIOSGA023111, BGIOSGA023127, BGIOSGA023147, BGIOSGA023164, BGIOSGA023175, BGIOSGA023194, BGIOSGA023197, BGIOSGA023219, BGIOSGA023226, BGIOSGA023243, BGIOSGA023245,
BGIOSGA023254, BGIOSGA023255, BGIOSGA023258, BGIOSGA023259, BGIOSGA023264, BGIOSGA023267, BGIOSGA023292, BGIOSGA023303, BGIOSGA023307, BGIOSGA023310, BGIOSGA023314, BGIOSGA023319, BGIOSGA023322, BGIOSGA023344, BGIOSGA023379, BGIOSGA023388, BGIOSGA023413, BGIOSGA023420, BGIOSGA023425, BGIOSGA023426, BGIOSGA023443, BGIOSGA023444, BGIOSGA023450, BGIOSGA023452, BGIOSGA023460,
BGIOSGA023462, BGIOSGA023483, BGIOSGA023485, BGIOSGA023486, BGIOSGA023490, BGIOSGA023496, BGIOSGA023498, BGIOSGA023511, BGIOSGA023534, BGIOSGA023549, BGIOSGA023562, BGIOSGA023574, BGIOSGA023584, BGIOSGA023593, BGIOSGA023600, BGIOSGA023603, BGIOSGA023611, BGIOSGA023613, BGIOSGA023636, BGIOSGA023649, BGIOSGA023652, BGIOSGA023661, BGIOSGA023666, BGIOSGA023668, BGIOSGA023670,
BGIOSGA023675, BGIOSGA023688, BGIOSGA023689, BGIOSGA023709, BGIOSGA023711, BGIOSGA023715, BGIOSGA023734, BGIOSGA023745, BGIOSGA023757, BGIOSGA023758, BGIOSGA023759, BGIOSGA023764, BGIOSGA023769, BGIOSGA023776, BGIOSGA023780, BGIOSGA023781, BGIOSGA023783, BGIOSGA023796, BGIOSGA023802, BGIOSGA023814, BGIOSGA023815, BGIOSGA023817, BGIOSGA023827, BGIOSGA023829, BGIOSGA023838,
BGIOSGA023845, BGIOSGA023859, BGIOSGA023874, BGIOSGA023886, BGIOSGA023888, BGIOSGA023899, BGIOSGA023905, BGIOSGA023907, BGIOSGA023910, BGIOSGA023912, BGIOSGA023916, BGIOSGA023922, BGIOSGA023925, BGIOSGA023943, BGIOSGA023960, BGIOSGA023965, BGIOSGA024011, BGIOSGA024024, BGIOSGA024038, BGIOSGA024039, BGIOSGA024050, BGIOSGA024058, BGIOSGA024062, BGIOSGA024065, BGIOSGA024086,
BGIOSGA024088, BGIOSGA024090, BGIOSGA024100, BGIOSGA024116, BGIOSGA024129, BGIOSGA024145, BGIOSGA024149, BGIOSGA024157, BGIOSGA024180, BGIOSGA024194, BGIOSGA024202, BGIOSGA024203, BGIOSGA024212, BGIOSGA024214, BGIOSGA024226, BGIOSGA024230, BGIOSGA024235, BGIOSGA024244, BGIOSGA024246, BGIOSGA024249, BGIOSGA024272, BGIOSGA024274, BGIOSGA024275, BGIOSGA024286, BGIOSGA024300,
BGIOSGA024308, BGIOSGA024316, BGIOSGA024320, BGIOSGA024329, BGIOSGA024341, BGIOSGA024355, BGIOSGA024366, BGIOSGA024376, BGIOSGA024378, BGIOSGA024382, BGIOSGA024392, BGIOSGA024398, BGIOSGA024399, BGIOSGA024438, BGIOSGA024439, BGIOSGA024462, BGIOSGA024465, BGIOSGA024475, BGIOSGA024476, BGIOSGA024480, BGIOSGA024519, BGIOSGA024529, BGIOSGA024531, BGIOSGA024532, BGIOSGA024573,
BGIOSGA024593, BGIOSGA024613, BGIOSGA024617, BGIOSGA024636, BGIOSGA024640, BGIOSGA024644, BGIOSGA024646, BGIOSGA024668, BGIOSGA024669, BGIOSGA024672, BGIOSGA024674, BGIOSGA024680, BGIOSGA024693, BGIOSGA024698, BGIOSGA024709, BGIOSGA024713, BGIOSGA024719, BGIOSGA024737, BGIOSGA024740, BGIOSGA024745, BGIOSGA024771, BGIOSGA024772, BGIOSGA024777, BGIOSGA024785, BGIOSGA024789,
BGIOSGA024795, BGIOSGA024797, BGIOSGA024809, BGIOSGA024816, BGIOSGA024822, BGIOSGA024823, BGIOSGA024827, BGIOSGA024834, BGIOSGA024836, BGIOSGA024839, BGIOSGA024841, BGIOSGA024844, BGIOSGA024851, BGIOSGA024861, BGIOSGA024863, BGIOSGA024865, BGIOSGA024867, BGIOSGA024871, BGIOSGA024884, BGIOSGA024895, BGIOSGA024914, BGIOSGA024920, BGIOSGA024934, BGIOSGA024936, BGIOSGA024938,
BGIOSGA024950, BGIOSGA024956, BGIOSGA024977, BGIOSGA024981, BGIOSGA024989, BGIOSGA024996, BGIOSGA025007, BGIOSGA025014, BGIOSGA025016, BGIOSGA025017, BGIOSGA025029, BGIOSGA025039, BGIOSGA025050, BGIOSGA025057, BGIOSGA025059, BGIOSGA025060, BGIOSGA025068, BGIOSGA025073, BGIOSGA025078, BGIOSGA025080, BGIOSGA025094, BGIOSGA025102, BGIOSGA025123, BGIOSGA025127, BGIOSGA025170,
BGIOSGA025177, BGIOSGA025204, BGIOSGA025209, BGIOSGA025221, BGIOSGA025238, BGIOSGA025242, BGIOSGA025272, BGIOSGA025273, BGIOSGA025282, BGIOSGA025290, BGIOSGA025298, BGIOSGA025321, BGIOSGA025342, BGIOSGA025366, BGIOSGA025387, BGIOSGA025407, BGIOSGA025411, BGIOSGA025414, BGIOSGA025422, BGIOSGA025426, BGIOSGA025458, BGIOSGA025490, BGIOSGA025494, BGIOSGA025498, BGIOSGA025502,
BGIOSGA025503, BGIOSGA025504, BGIOSGA025507, BGIOSGA025508, BGIOSGA025513, BGIOSGA025514, BGIOSGA025523, BGIOSGA025528, BGIOSGA025571, BGIOSGA025598, BGIOSGA025605, BGIOSGA025620, BGIOSGA025624, BGIOSGA025627, BGIOSGA025641, BGIOSGA025650, BGIOSGA025652, BGIOSGA025662, BGIOSGA025685, BGIOSGA025689, BGIOSGA025690, BGIOSGA025701, BGIOSGA025704, BGIOSGA025714, BGIOSGA025720,
BGIOSGA025734, BGIOSGA025741, BGIOSGA025754, BGIOSGA025756, BGIOSGA025764, BGIOSGA025770, BGIOSGA025795, BGIOSGA025809, BGIOSGA025813, BGIOSGA025815, BGIOSGA025818, BGIOSGA025829, BGIOSGA025835, BGIOSGA025836, BGIOSGA025837, BGIOSGA025853, BGIOSGA025868, BGIOSGA025873, BGIOSGA025883, BGIOSGA025898, BGIOSGA025904, BGIOSGA025906, BGIOSGA025931, BGIOSGA025948, BGIOSGA025950,
BGIOSGA025966, BGIOSGA025967, BGIOSGA025975, BGIOSGA025980, BGIOSGA026006, BGIOSGA026007, BGIOSGA026024, BGIOSGA026078, BGIOSGA026088, BGIOSGA026092, BGIOSGA026102, BGIOSGA026107, BGIOSGA026114, BGIOSGA026117, BGIOSGA026119, BGIOSGA026131, BGIOSGA026133, BGIOSGA026147, BGIOSGA026150, BGIOSGA026151, BGIOSGA026169, BGIOSGA026174, BGIOSGA026182, BGIOSGA026186, BGIOSGA026197,
BGIOSGA026211, BGIOSGA026213, BGIOSGA026215, BGIOSGA026216, BGIOSGA026217, BGIOSGA026219, BGIOSGA026238, BGIOSGA026245, BGIOSGA026256, BGIOSGA026264, BGIOSGA026275, BGIOSGA026287, BGIOSGA026290, BGIOSGA026297, BGIOSGA026298, BGIOSGA026299, BGIOSGA026317, BGIOSGA026319, BGIOSGA026344, BGIOSGA026346, BGIOSGA026355, BGIOSGA026363, BGIOSGA026366, BGIOSGA026369, BGIOSGA026401,
BGIOSGA026403, BGIOSGA026404, BGIOSGA026422, BGIOSGA026443, BGIOSGA026448, BGIOSGA026449, BGIOSGA026451, BGIOSGA026468, BGIOSGA026489, BGIOSGA026490, BGIOSGA026491, BGIOSGA026492, BGIOSGA026516, BGIOSGA026526, BGIOSGA026533, BGIOSGA026534, BGIOSGA026536, BGIOSGA026546, BGIOSGA026547, BGIOSGA026550, BGIOSGA026551, BGIOSGA026556, BGIOSGA026558, BGIOSGA026575, BGIOSGA026584,
BGIOSGA026586, BGIOSGA026588, BGIOSGA026605, BGIOSGA026608, BGIOSGA026609, BGIOSGA026618, BGIOSGA026619, BGIOSGA026641, BGIOSGA026644, BGIOSGA026649, BGIOSGA026650, BGIOSGA026657, BGIOSGA026661, BGIOSGA026672, BGIOSGA026674, BGIOSGA026685, BGIOSGA026688, BGIOSGA026690, BGIOSGA026691, BGIOSGA026697, BGIOSGA026700, BGIOSGA026712, BGIOSGA026721, BGIOSGA026731, BGIOSGA026735
